A pathway in Equus caballus.

Interactions:
- BRAF stimulates [Oncogene induced senescence]
- [Oncogene induced senescence] stimulates PDP2 (PMID 29608137, 23791173)
- [Oncogene induced senescence] inhibits PDK1 (PMID 29608137, 23791173)
- [Oncogene induced senescence] stimulates [Fatty acid oxidation]
- PDP2 stimulates PDHA1
- PDK1 inhibits PDHA1
- [Fatty acid oxidation] stimulates [TCA cycle]
- [TCA cycle] stimulates alpha-ketoglutarate (Accumulation of alpha-ketoglutarate has been observed in OIS, as well as other TCA intermediates.)
- alpha-ketoglutarate stimulates Transcriptional regulation (Alpha-ketoglutarate has been shown to affect transcriptional regulation in OIS.; PMID 24449267)
- Glucose is converted to Pyruvate (dashed line)
- Pyruvate is converted to Acetyl-CoA + NADH (catalysed by PDHA1)
- Acetyl-CoA stimulates [TCA cycle]
- Fumarate is converted to Malate (catalysed by FH)
- Malate is converted to Pyruvate + (NADH, NADPH) (catalysed by (ME2, ME1))
- Malate is converted to Oxaloacetate (catalysed by MDH1)
- Lipids stimulates [Fatty acid oxidation]
- MDH1 stimulates NAD+/NADH ratio (MDH1 depletion appears to lower NAD+/NADH ratio and induce senescence in fibroblasts (Wiley and Campisi, 2016); PMID 27304503)
- NAD+/NADH ratio inhibits AMPK
- AMPK stimulates TP53 (PMID 23334421)
- TP53 stimulates [Oncogene induced senescence]
- TP53 inhibits (ME2, ME1) (PMID 23334421)
- (ME2, ME1) inhibits AMPK (PMID 23334421)
- NADPH stimulates Glucose consumption; Lipid synthesis; Glutaminolysis ([Antioxidant defenses])
- AOA inhibits GOT1 (PMID 27304503)
- GOT1 stimulates NAD+/NADH ratio (Inhibition of GOT1 also lowers the ratio and induces senescence (Wiley and Campisi, 2016); PMID 27304503)
- [Antioxidant defenses] inhibits ROS
- ROS stimulates AMPK

Genes and proteins (10): FH, BRAF, TP53, MDH1, PDHA1, ME2, GOT1, PDP2, PDK1, ME1

Metabolites: ROS (CHEBI:26523), AOA (CHEBI:40823), NADH (CHEBI:16908), alpha-ketoglutarate (CHEBI:16810), Acetyl-CoA (HMDB01206), Oxaloacetate (CHEBI:30744), NADP+ (CHEBI:18009), Glucose (CHEBI:17234), Pyruvate (CHEBI:15361), Lipids (CHEBI:18059), Fumarate (CHEBI:29806), Malate (CHEBI:30797), NAD+ (CHEBI:15846), NADPH (HMDB00221)

This is the pathway: TCA cycle in senescence
Organism: Equus caballus. WikiPathways WP5050.
This pathway was inferred from Homo sapiens pathway WP5050.gpml (WP5050_r124734) with a 90.0% conversion rate.
Classified as: cellular senescence pathway; citric acid cycle pathway; classic metabolic pathway

Pyruvate dehydrogenase (PDH) is a central enzyme in relation to the TCA cycle, as it converts pyruvate into acetyl-CoA. Its activity favours TCA cycle activity. PDH is downregulated by PDH kinase (PDK) and upregulated by PDH phosphatase (PDP). PDK and PDP are respectively down and upregulated in OIS, in particular in the case of the oncogene BRAFV600E (James et al., 2015; Wiley & Campisi, 2016). Due to these regulatory mechanisms, PDH is a crucial mediator of OIS for TCA activity.

Malic enzyme (ME) is another crucial enzyme in the TCA cycle. There appears to be a reciprocal regulation between p53 and ME, mediated through AMPK activation. Downregulation of ME leads to p53-mediated induction of senescence, while upregulation can suppress it (Jiang et al., 2013; Wiley & Campisi, 2016). Because ME uses NAD+/NADP+ and produces NADH/NADPH, downregulation of the enzyme also affects NADPH-dependent mechanisms, including antioxidant defenses. This in turn can cause accumulation of reactive oxygen species (ROS), which activate p53 through AMPK and cause senescence (Wiley & Campisi, 2016).

In OIS, accumulation of TCA intermediates has been observed, including alpha-ketoglutarate, citrate and malate (Kaplon et al., 2013). Further research showed that increased alpha-ketoglutarate has an effect on transcriptional regulation (Salama et al., 2014).

Lipids are also part of the input of the TCA cycle, and fatty acid oxidation has been observed to increase in OIS (Sabbatinelli et al., 2019).

Malate dehydrogenase (MDH1) also plays an important role in the TCA cycle and is part of the malate-aspartate shuttle. Lower levels of the enzyme were observed in DNA-damage induced and proliferative exhaustion-induced senescent cells. Downregulation of MDH1 also affects the NAD+/NADH ratio, known to be related to senescence. Other enzymes of the malate-aspartate shuttle also affect this ratio, such as the aspartate aminotransferase (GOT1). Factors influencing NAD metabolism in senescence have been addressed in more details in https://www.wikipathways.org/index.php/Pathway:WP5046

Linked pathways: Antioxidant defenses; Oncogene induced senescence; Fatty acid oxidation; TCA cycle; Glycolysis
Notes on components:
- NADPH: Mitochondrial NADPH
References:
- Jiang P et al. (2013) Reciprocal regulation of p53 and malic enzymes modulates metabolism and senescence. Nature. PMID 23334421
- Salama R et al. (2014) Cellular senescence and its effector programs. Genes Dev. PMID 24449267
- Kaplon J et al. (2013) A key role for mitochondrial gatekeeper pyruvate dehydrogenase in oncogene-induced senescence. Nature. PMID 23685455
- Olenchock BA et al. (2013) Pyruvate as a pivot point for oncogene-induced senescence. Cell. PMID 23791173
- Wiley CD et al. (2016) From Ancient Pathways to Aging Cells-Connecting Metabolism and Cellular Senescence. Cell Metab. PMID 27304503
- Herranz N et al. (2018) Mechanisms and functions of cellular senescence. J Clin Invest. PMID 29608137